Organism: Fusarium heterosporum. Proteins placed by automatic annotation (unreviewed entries).

Sub-pathway: NAD(+) from nicotinamide D-ribonucleotide
Step 1 of 1: nicotinamide-nucleotide adenylyltransferase (EC 2.7.7.1). Genes: FHETE_389 (A0A8H5X352)
  beta-nicotinamide D-ribonucleotide + ATP + H(+) = diphosphate + NAD(+) [RHEA:21360]

Sub-pathway: nicotinate D-ribonucleotide from nicotinate
Step 1 of 1: nicotinate phosphoribosyltransferase (EC 6.3.4.21). Genes: FHETE_3592 (A0A8H5TM75)
  5-phospho-alpha-D-ribose 1-diphosphate + nicotinate + ATP + H2O = nicotinate beta-D-ribonucleotide + ADP + phosphate + diphosphate [RHEA:36163]

Sub-pathway: quinolinate from L-kynurenine
Step 1 of 3: kynurenine 3-monooxygenase (EC 1.14.13.9). Genes: BNA4 (FHETE_2806, A0A8H5WTB8)
  L-kynurenine + NADPH + O2 + H(+) = 3-hydroxy-L-kynurenine + NADP(+) + H2O [RHEA:20545]
Step 2 of 3: kynureninase (EC 3.7.1.3). Genes: BNA5 (FHETE_6282, A0A8H5TAW2)
  L-kynurenine + H2O = anthranilate + L-alanine + H(+) [RHEA:16813]
  3-hydroxy-L-kynurenine + H2O = 3-hydroxyanthranilate + L-alanine + H(+) [RHEA:25143]
Step 2 of 3: kynureninase (EC 3.7.1.3). Genes: BNA5 (FHETE_8846, A0A8H5T0N5)
  3-hydroxy-L-kynurenine + H2O = 3-hydroxyanthranilate + L-alanine + H(+) [RHEA:25143]
  L-kynurenine + H2O = anthranilate + L-alanine + H(+) [RHEA:16813]
Step 3 of 3: 3-hydroxyanthranilate 3,4-dioxygenase (EC 1.13.11.6). Genes: BNA1 (FHETE_10076, A0A8H5SWH0)
  3-hydroxyanthranilate + O2 = (2Z,4Z)-2-amino-3-carboxymuconate 6-semialdehyde [RHEA:17953]

Sub-pathway: nicotinate D-ribonucleotide from quinolinate
Step 1 of 1: nicotinate-nucleotide diphosphorylase (carboxylating) (EC 2.4.2.19). Genes: FHETE_2848 (A0A8H5TR20)
  nicotinate beta-D-ribonucleotide + CO2 + diphosphate = quinolinate + 5-phospho-alpha-D-ribose 1-diphosphate + 2 H(+) [RHEA:12733]

Sub-pathway: deamido-NAD(+) from nicotinate D-ribonucleotide
Step 1 of 1: nicotinate-nucleotide adenylyltransferase (EC 2.7.7.18); nicotinamide-nucleotide adenylyltransferase (EC 2.7.7.1). Genes: FHETE_5105 (A0A8H5TGA6)
  nicotinate beta-D-ribonucleotide + ATP + H(+) = deamido-NAD(+) + diphosphate [RHEA:22860]
  beta-nicotinamide D-ribonucleotide + ATP + H(+) = diphosphate + NAD(+) [RHEA:21360]

Not placed at a step:
Other members. Genes: FHETE_11259 (A0A8H5SJZ6)

Pathway: NAD(+) biosynthesis (cofactor biosynthesis) in Fusarium heterosporum.
